Organism: Capsicum annuum
Source: MapMan bin assignment (PLAZA 5.0)

Genes assigned to this bin (14):
CAN.G1199.7, CAN.G134.201, CAN.G1472.2, CAN.G162.58, CAN.G206.182, CAN.G223.13, CAN.G259.1, CAN.G452.15, CAN.G479.53, CAN.G495.7, CAN.G578.8, CAN.G579.2, CAN.G758.17, CAN.G855.23

MapMan bin: Protein modification > phosphorylation > CMGC protein kinase superfamily > CDK protein kinase families > protein kinase (CDK9)
Identifier: 18.4.3.1.8
Parent bin: Protein modification > phosphorylation > CMGC protein kinase superfamily > CDK protein kinase families
